L-lysine degradation via saccharopine pathway in Flavobacterium terrae

Class: Amino-acid degradation. Proteins placed by automatic annotation (unreviewed entries).

Sub-pathway: glutaryl-CoA from L-lysine
Step 6 of 6: dihydrolipoyllysine-residue succinyltransferase (EC 2.3.1.61). Genes: SAMN05444363_0178 (A0A1M6AEW3)
  N(6)-[(R)-dihydrolipoyl]-L-lysyl-[protein] + succinyl-CoA = N(6)-[(R)-S(8)-succinyldihydrolipoyl]-L-lysyl-[protein] + CoA [RHEA:15213]
